Organism: Bradyrhizobium hipponense. Proteins placed by automatic annotation (unreviewed entries).

Member: glucosamine-1-phosphate N-acetyltransferase (EC 2.3.1.157); UDP-N-acetylglucosamine diphosphorylase (EC 2.7.7.23). Genes: glmU (FXV83_22235, A0A5S4YJS6)
  alpha-D-glucosamine 1-phosphate + acetyl-CoA = N-acetyl-alpha-D-glucosamine 1-phosphate + CoA + H(+) [RHEA:13725]
  N-acetyl-alpha-D-glucosamine 1-phosphate + UTP + H(+) = UDP-N-acetyl-alpha-D-glucosamine + diphosphate [RHEA:13509]
Member: UDP-3-O-(3-hydroxymyristoyl)glucosamine N-acyltransferase (EC 2.3.1.191). Genes: lpxD (FXV83_20895, A0A5S4YKR3)
  a UDP-3-O-[(3R)-3-hydroxyacyl]-alpha-D-glucosamine + a (3R)-hydroxyacyl-[ACP] = a UDP-2-N,3-O-bis[(3R)-3-hydroxyacyl]-alpha-D-glucosamine + holo-[ACP] + H(+) [RHEA:53836]
Member: lipid-A-disaccharide synthase (EC 2.4.1.182). Genes: lpxB (FXV83_20875, A0A5S4YW32)
  a lipid X + a UDP-2-N,3-O-bis[(3R)-3-hydroxyacyl]-alpha-D-glucosamine = a lipid A disaccharide + UDP + H(+) [RHEA:67828]

Pathway: LPS lipid A biosynthesis (bacterial outer membrane biogenesis) in Bradyrhizobium hipponense.
